Organism: Utricularia gibba
Source: MapMan bin assignment (PLAZA 5.0)

Genes assigned to this bin (2):
- unitig_578.g16206
- unitig_747.g21601

MapMan bin: Cell wall organisation > pectin > modification and degradation > pectin lyase
Identifier: 21.3.5.3
Parent bin: Cell wall organisation > pectin > modification and degradation
